D-tagatose 6-phosphate degradation in Streptococcus equi subsp. zooepidemicus H70

Class: Carbohydrate metabolism. Proteins placed by automatic annotation (unreviewed entries).

Sub-pathway: D-glyceraldehyde 3-phosphate and glycerone phosphate from D-tagatose 6-phosphate
Step 1 of 2: tagatose-6-phosphate kinase (EC 2.7.1.144). Genes: SZO_15270 (C0MDX4), SZO_08650 (C0MEI8)
  D-tagatofuranose 6-phosphate + ATP = D-tagatofuranose 1,6-bisphosphate + ADP + H(+) [RHEA:12420]
Step 2 of 2: tagatose-bisphosphate aldolase (EC 4.1.2.40). Genes: lacD (SZO_15260, C0MDX3), lacD (SZO_12150, C0MHC1)
  D-tagatofuranose 1,6-bisphosphate = D-glyceraldehyde 3-phosphate + dihydroxyacetone phosphate [RHEA:22948]
